Coenzyme A biosynthesis in Pseudobacteroides cellulosolvens ATCC 35603 = DSM 2933

Class: Cofactor biosynthesis. Proteins placed by automatic annotation (unreviewed entries).

Sub-pathway: CoA from (R)-pantothenate
Step 1 of 5: pantothenate kinase (EC 2.7.1.33). Genes: coaX (Bccel_2681, A0A0L6JNY1)
  (R)-pantothenate + ATP = (R)-4'-phosphopantothenate + ADP + H(+) [RHEA:16373]
Step 3 of 5: phosphopantothenoylcysteine decarboxylase (EC 4.1.1.36); phosphopantothenate--cysteine ligase (CTP) (EC 6.3.2.5). Genes: coaBC (Bccel_2052, A0A0L6JN33)
  N-[(R)-4-phosphopantothenoyl]-L-cysteine + H(+) = (R)-4'-phosphopantetheine + CO2 [RHEA:16793]
  (R)-4'-phosphopantothenate + L-cysteine + CTP = N-[(R)-4-phosphopantothenoyl]-L-cysteine + CMP + diphosphate + H(+) [RHEA:19397]
Step 4 of 5: pantetheine-phosphate adenylyltransferase (EC 2.7.7.3). Genes: coaD (Bccel_1777, A0A0L6JM89)
  (R)-4'-phosphopantetheine + ATP + H(+) = 3'-dephospho-CoA + diphosphate [RHEA:19801]
Step 5 of 5: dephospho-CoA kinase (EC 2.7.1.24). Genes: coaE (Bccel_0481, A0A0L6JHN2)
  3'-dephospho-CoA + ATP = ADP + CoA + H(+) [RHEA:18245]
